Glycerolipid metabolism in Chelonoidis abingdonii

Class: Lipid metabolism. Proteins placed by automatic annotation (unreviewed entries).

Member: diacylglycerol kinase (ATP) (EC 2.7.1.107). Genes: ENSCABG00000003443.1 (A0A8C0G6S9), DGKD (A0A8C0J153)
  a 1,2-diacyl-sn-glycerol + ATP = a 1,2-diacyl-sn-glycero-3-phosphate + ADP + H(+) [RHEA:10272]
  1,2-di-(9Z-octadecenoyl)-sn-glycerol + ATP = 1,2-di-(9Z-octadecenoyl)-sn-glycero-3-phosphate + ADP + H(+) [RHEA:40327]
Member: diacylglycerol kinase (ATP) (EC 2.7.1.107); alkylglycerol kinase (EC 2.7.1.93). Genes: DGKA (A0A8C0GHK0)
  a 1,2-diacyl-sn-glycerol + ATP = a 1,2-diacyl-sn-glycero-3-phosphate + ADP + H(+) [RHEA:10272]
  1,2-di-(9Z-octadecenoyl)-sn-glycerol + ATP = 1,2-di-(9Z-octadecenoyl)-sn-glycero-3-phosphate + ADP + H(+) [RHEA:40327]
  a 1-O-alkyl-sn-glycerol + ATP = a 1-O-alkyl-sn-glycero-3-phosphate + ADP + H(+) [RHEA:16937]
  1-O-hexadecyl-2-acetyl-sn-glycerol + ATP = 1-O-hexadecyl-2-acetyl-sn-glycero-3-phosphate + ADP + H(+) [RHEA:41676]
  1-O-alkyl-2-acyl-sn-glycerol + ATP = 1-O-alkyl-2-acyl-sn-glycero-3-phosphate + ADP + H(+) [RHEA:44072]
  1-O-hexadecyl-sn-glycerol + ATP = 1-O-hexadecyl-sn-glycero-3-phosphate + ADP + H(+) [RHEA:41672]
  1-O-hexadecyl-2-(5Z,8Z,11Z,14Z-eicosatetraenoyl)-sn-glycerol + ATP = 1-O-hexadecyl-2-(5Z,8Z,11Z,14Z-eicosatetraenoyl)-sn-glycero-3-phosphate + ADP + H(+) [RHEA:40403]
  1-hexadecanoyl-2-(9Z-octadecenoyl)-sn-glycerol + ATP = 1-hexadecanoyl-2-(9Z-octadecenoyl)-sn-glycero-3-phosphate + ADP + H(+) [RHEA:43416]
  1-O-hexadecyl-2-(9Z-octadecenoyl)-sn-glycerol + ATP = 1-O-hexadecyl-2-(9Z-octadecenoyl)-sn-glycero-3-phosphate + ADP + H(+) [RHEA:40407]
  2-(9Z-octadecenoyl)-glycerol + ATP = 2-(9Z-octadecenoyl)-sn-glycero-3-phosphate + ADP + H(+) [RHEA:63328]
  1,2-dihexadecanoyl-sn-glycerol + ATP = 1,2-dihexadecanoyl-sn-glycero-3-phosphate + ADP + H(+) [RHEA:63324]
Member: diacylglycerol kinase (ATP) (EC 2.7.1.107). Genes: DGKB (A0A8C0HFP0), DGKG (A0A8C0JAK0)
  a 1,2-diacyl-sn-glycerol + ATP = a 1,2-diacyl-sn-glycero-3-phosphate + ADP + H(+) [RHEA:10272]
  1,2-di-(9Z-octadecenoyl)-sn-glycerol + ATP = 1,2-di-(9Z-octadecenoyl)-sn-glycero-3-phosphate + ADP + H(+) [RHEA:40327]
  1-octadecanoyl-2-(5Z,8Z,11Z,14Z-eicosatetraenoyl)-sn-glycerol + ATP = 1-octadecanoyl-2-(5Z,8Z,11Z,14Z-eicosatetraenoyl)-sn-glycero-3-phosphate + ADP + H(+) [RHEA:40323]
  1,2-didecanoyl-sn-glycerol + ATP = 1,2-didecanoyl-sn-glycero-3-phosphate + ADP + H(+) [RHEA:43428]
Member: diacylglycerol kinase (ATP) (EC 2.7.1.107); alkylglycerol kinase (EC 2.7.1.93). Genes: DGKZ (A0A8C0H3H7)
  a 1,2-diacyl-sn-glycerol + ATP = a 1,2-diacyl-sn-glycero-3-phosphate + ADP + H(+) [RHEA:10272]
  1,2-di-(9Z-octadecenoyl)-sn-glycerol + ATP = 1,2-di-(9Z-octadecenoyl)-sn-glycero-3-phosphate + ADP + H(+) [RHEA:40327]
  1-octadecanoyl-2-(5Z,8Z,11Z,14Z-eicosatetraenoyl)-sn-glycerol + ATP = 1-octadecanoyl-2-(5Z,8Z,11Z,14Z-eicosatetraenoyl)-sn-glycero-3-phosphate + ADP + H(+) [RHEA:40323]
  1,2-didecanoyl-sn-glycerol + ATP = 1,2-didecanoyl-sn-glycero-3-phosphate + ADP + H(+) [RHEA:43428]
  a 1-O-alkyl-sn-glycerol + ATP = a 1-O-alkyl-sn-glycero-3-phosphate + ADP + H(+) [RHEA:16937]
  1-O-hexadecyl-sn-glycerol + ATP = 1-O-hexadecyl-sn-glycero-3-phosphate + ADP + H(+) [RHEA:41672]
  1-O-alkyl-2-acyl-sn-glycerol + ATP = 1-O-alkyl-2-acyl-sn-glycero-3-phosphate + ADP + H(+) [RHEA:44072]
  1-O-hexadecyl-2-acetyl-sn-glycerol + ATP = 1-O-hexadecyl-2-acetyl-sn-glycero-3-phosphate + ADP + H(+) [RHEA:41676]
  1-O-hexadecyl-2-(5Z,8Z,11Z,14Z-eicosatetraenoyl)-sn-glycerol + ATP = 1-O-hexadecyl-2-(5Z,8Z,11Z,14Z-eicosatetraenoyl)-sn-glycero-3-phosphate + ADP + H(+) [RHEA:40403]
  1-hexadecanoyl-2-(9Z-octadecenoyl)-sn-glycerol + ATP = 1-hexadecanoyl-2-(9Z-octadecenoyl)-sn-glycero-3-phosphate + ADP + H(+) [RHEA:43416]
  1-O-hexadecyl-2-(9Z-octadecenoyl)-sn-glycerol + ATP = 1-O-hexadecyl-2-(9Z-octadecenoyl)-sn-glycero-3-phosphate + ADP + H(+) [RHEA:40407]
  1-hexadecanoyl-2-(5Z,8Z,11Z,14Z-eicosatetraenoyl)-sn-glycerol + ATP = 1-hexadecanoyl-2-(5Z,8Z,11Z,14Z-eicosatetraenoyl)-sn-glycero-3-phosphate + ADP + H(+) [RHEA:40335]
  1,2-di-(5Z,8Z,11Z,14Z)-eicosatetraenoyl-sn-glycerol + ATP = 1,2-di-(5Z,8Z,11Z,14Z)-eicosatetraenoyl-sn-glycero-3-phosphate + ADP + H(+) [RHEA:40351]
  1-eicosanoyl-2-(5Z,8Z,11Z,14Z)-eicosatetraenoyl-sn-glycerol + ATP = 1-eicosanoyl-2-(5Z,8Z,11Z,14Z)-eicosatetraenoyl-sn-glycero-3-phosphate + ADP + H(+) [RHEA:40331]
  1-octadecanoyl-2-(4Z,7Z,10Z,13Z,16Z,19Z-docosahexaenoyl)-sn-glycerol + ATP = 1-octadecanoyl-2-(4Z,7Z,10Z,13Z,16Z,19Z-docosahexaenoyl)-sn-glycero-3-phosphate + ADP + H(+) [RHEA:40359]
  1-octadecanoyl-2-(9Z-octadecenoyl)-sn-glycerol + ATP = 1-octadecanoyl-2-(9Z-octadecenoyl)-sn-glycero-3-phosphate + ADP + H(+) [RHEA:43424]
  1,2-ditetradecanoyl-sn-glycerol + ATP = 1,2-ditetradecanoyl-sn-glycero-3-phosphate + ADP + H(+) [RHEA:43444]
  1-(9Z-octadecenoyl)-2-hexadecanoyl-sn-glycerol + ATP = 1-(9Z)-octadecenoyl-2-hexadecanoyl-sn-glycero-3-phosphate + ADP + H(+) [RHEA:43420]
Member: diacylglycerol kinase (ATP) (EC 2.7.1.107); alkylglycerol kinase (EC 2.7.1.93). Genes: DGKZ (A0A8C0H5S2)
  a 1,2-diacyl-sn-glycerol + ATP = a 1,2-diacyl-sn-glycero-3-phosphate + ADP + H(+) [RHEA:10272]
  1,2-di-(9Z-octadecenoyl)-sn-glycerol + ATP = 1,2-di-(9Z-octadecenoyl)-sn-glycero-3-phosphate + ADP + H(+) [RHEA:40327]
  1-octadecanoyl-2-(5Z,8Z,11Z,14Z-eicosatetraenoyl)-sn-glycerol + ATP = 1-octadecanoyl-2-(5Z,8Z,11Z,14Z-eicosatetraenoyl)-sn-glycero-3-phosphate + ADP + H(+) [RHEA:40323]
  1,2-didecanoyl-sn-glycerol + ATP = 1,2-didecanoyl-sn-glycero-3-phosphate + ADP + H(+) [RHEA:43428]
  1-O-hexadecyl-sn-glycerol + ATP = 1-O-hexadecyl-sn-glycero-3-phosphate + ADP + H(+) [RHEA:41672]
  1-O-hexadecyl-2-acetyl-sn-glycerol + ATP = 1-O-hexadecyl-2-acetyl-sn-glycero-3-phosphate + ADP + H(+) [RHEA:41676]
  a 1-O-alkyl-sn-glycerol + ATP = a 1-O-alkyl-sn-glycero-3-phosphate + ADP + H(+) [RHEA:16937]
  1-O-alkyl-2-acyl-sn-glycerol + ATP = 1-O-alkyl-2-acyl-sn-glycero-3-phosphate + ADP + H(+) [RHEA:44072]
  1-O-hexadecyl-2-(9Z-octadecenoyl)-sn-glycerol + ATP = 1-O-hexadecyl-2-(9Z-octadecenoyl)-sn-glycero-3-phosphate + ADP + H(+) [RHEA:40407]
  1-O-hexadecyl-2-(5Z,8Z,11Z,14Z-eicosatetraenoyl)-sn-glycerol + ATP = 1-O-hexadecyl-2-(5Z,8Z,11Z,14Z-eicosatetraenoyl)-sn-glycero-3-phosphate + ADP + H(+) [RHEA:40403]
  1-hexadecanoyl-2-(9Z-octadecenoyl)-sn-glycerol + ATP = 1-hexadecanoyl-2-(9Z-octadecenoyl)-sn-glycero-3-phosphate + ADP + H(+) [RHEA:43416]
  1,2-di-(5Z,8Z,11Z,14Z)-eicosatetraenoyl-sn-glycerol + ATP = 1,2-di-(5Z,8Z,11Z,14Z)-eicosatetraenoyl-sn-glycero-3-phosphate + ADP + H(+) [RHEA:40351]
  1-eicosanoyl-2-(5Z,8Z,11Z,14Z)-eicosatetraenoyl-sn-glycerol + ATP = 1-eicosanoyl-2-(5Z,8Z,11Z,14Z)-eicosatetraenoyl-sn-glycero-3-phosphate + ADP + H(+) [RHEA:40331]
  1-hexadecanoyl-2-(5Z,8Z,11Z,14Z-eicosatetraenoyl)-sn-glycerol + ATP = 1-hexadecanoyl-2-(5Z,8Z,11Z,14Z-eicosatetraenoyl)-sn-glycero-3-phosphate + ADP + H(+) [RHEA:40335]
  1-octadecanoyl-2-(4Z,7Z,10Z,13Z,16Z,19Z-docosahexaenoyl)-sn-glycerol + ATP = 1-octadecanoyl-2-(4Z,7Z,10Z,13Z,16Z,19Z-docosahexaenoyl)-sn-glycero-3-phosphate + ADP + H(+) [RHEA:40359]
  1-octadecanoyl-2-(9Z-octadecenoyl)-sn-glycerol + ATP = 1-octadecanoyl-2-(9Z-octadecenoyl)-sn-glycero-3-phosphate + ADP + H(+) [RHEA:43424]
  1-(9Z-octadecenoyl)-2-hexadecanoyl-sn-glycerol + ATP = 1-(9Z)-octadecenoyl-2-hexadecanoyl-sn-glycero-3-phosphate + ADP + H(+) [RHEA:43420]
  1,2-ditetradecanoyl-sn-glycerol + ATP = 1,2-ditetradecanoyl-sn-glycero-3-phosphate + ADP + H(+) [RHEA:43444]
Member: diacylglycerol kinase (ATP) (EC 2.7.1.107); alkylglycerol kinase (EC 2.7.1.93). Genes: DGKZ (A0A8C0H3H1)
  a 1,2-diacyl-sn-glycerol + ATP = a 1,2-diacyl-sn-glycero-3-phosphate + ADP + H(+) [RHEA:10272]
  1,2-di-(9Z-octadecenoyl)-sn-glycerol + ATP = 1,2-di-(9Z-octadecenoyl)-sn-glycero-3-phosphate + ADP + H(+) [RHEA:40327]
  1-octadecanoyl-2-(5Z,8Z,11Z,14Z-eicosatetraenoyl)-sn-glycerol + ATP = 1-octadecanoyl-2-(5Z,8Z,11Z,14Z-eicosatetraenoyl)-sn-glycero-3-phosphate + ADP + H(+) [RHEA:40323]
  1,2-didecanoyl-sn-glycerol + ATP = 1,2-didecanoyl-sn-glycero-3-phosphate + ADP + H(+) [RHEA:43428]
  1-O-hexadecyl-sn-glycerol + ATP = 1-O-hexadecyl-sn-glycero-3-phosphate + ADP + H(+) [RHEA:41672]
  1-O-hexadecyl-2-acetyl-sn-glycerol + ATP = 1-O-hexadecyl-2-acetyl-sn-glycero-3-phosphate + ADP + H(+) [RHEA:41676]
  1-O-alkyl-2-acyl-sn-glycerol + ATP = 1-O-alkyl-2-acyl-sn-glycero-3-phosphate + ADP + H(+) [RHEA:44072]
  a 1-O-alkyl-sn-glycerol + ATP = a 1-O-alkyl-sn-glycero-3-phosphate + ADP + H(+) [RHEA:16937]
  1-O-hexadecyl-2-(9Z-octadecenoyl)-sn-glycerol + ATP = 1-O-hexadecyl-2-(9Z-octadecenoyl)-sn-glycero-3-phosphate + ADP + H(+) [RHEA:40407]
  1-O-hexadecyl-2-(5Z,8Z,11Z,14Z-eicosatetraenoyl)-sn-glycerol + ATP = 1-O-hexadecyl-2-(5Z,8Z,11Z,14Z-eicosatetraenoyl)-sn-glycero-3-phosphate + ADP + H(+) [RHEA:40403]
  1-hexadecanoyl-2-(9Z-octadecenoyl)-sn-glycerol + ATP = 1-hexadecanoyl-2-(9Z-octadecenoyl)-sn-glycero-3-phosphate + ADP + H(+) [RHEA:43416]
  1,2-di-(5Z,8Z,11Z,14Z)-eicosatetraenoyl-sn-glycerol + ATP = 1,2-di-(5Z,8Z,11Z,14Z)-eicosatetraenoyl-sn-glycero-3-phosphate + ADP + H(+) [RHEA:40351]
  1-eicosanoyl-2-(5Z,8Z,11Z,14Z)-eicosatetraenoyl-sn-glycerol + ATP = 1-eicosanoyl-2-(5Z,8Z,11Z,14Z)-eicosatetraenoyl-sn-glycero-3-phosphate + ADP + H(+) [RHEA:40331]
  1-hexadecanoyl-2-(5Z,8Z,11Z,14Z-eicosatetraenoyl)-sn-glycerol + ATP = 1-hexadecanoyl-2-(5Z,8Z,11Z,14Z-eicosatetraenoyl)-sn-glycero-3-phosphate + ADP + H(+) [RHEA:40335]
  1-(9Z-octadecenoyl)-2-hexadecanoyl-sn-glycerol + ATP = 1-(9Z)-octadecenoyl-2-hexadecanoyl-sn-glycero-3-phosphate + ADP + H(+) [RHEA:43420]
  1,2-ditetradecanoyl-sn-glycerol + ATP = 1,2-ditetradecanoyl-sn-glycero-3-phosphate + ADP + H(+) [RHEA:43444]
  1-octadecanoyl-2-(4Z,7Z,10Z,13Z,16Z,19Z-docosahexaenoyl)-sn-glycerol + ATP = 1-octadecanoyl-2-(4Z,7Z,10Z,13Z,16Z,19Z-docosahexaenoyl)-sn-glycero-3-phosphate + ADP + H(+) [RHEA:40359]
  1-octadecanoyl-2-(9Z-octadecenoyl)-sn-glycerol + ATP = 1-octadecanoyl-2-(9Z-octadecenoyl)-sn-glycero-3-phosphate + ADP + H(+) [RHEA:43424]
Member: diacylglycerol kinase (ATP) (EC 2.7.1.107); alkylglycerol kinase (EC 2.7.1.93). Genes: DGKZ (A0A8C0ISU1)
  a 1,2-diacyl-sn-glycerol + ATP = a 1,2-diacyl-sn-glycero-3-phosphate + ADP + H(+) [RHEA:10272]
  1,2-di-(9Z-octadecenoyl)-sn-glycerol + ATP = 1,2-di-(9Z-octadecenoyl)-sn-glycero-3-phosphate + ADP + H(+) [RHEA:40327]
  1-octadecanoyl-2-(5Z,8Z,11Z,14Z-eicosatetraenoyl)-sn-glycerol + ATP = 1-octadecanoyl-2-(5Z,8Z,11Z,14Z-eicosatetraenoyl)-sn-glycero-3-phosphate + ADP + H(+) [RHEA:40323]
  1,2-didecanoyl-sn-glycerol + ATP = 1,2-didecanoyl-sn-glycero-3-phosphate + ADP + H(+) [RHEA:43428]
  1-O-alkyl-2-acyl-sn-glycerol + ATP = 1-O-alkyl-2-acyl-sn-glycero-3-phosphate + ADP + H(+) [RHEA:44072]
  1-O-hexadecyl-sn-glycerol + ATP = 1-O-hexadecyl-sn-glycero-3-phosphate + ADP + H(+) [RHEA:41672]
  a 1-O-alkyl-sn-glycerol + ATP = a 1-O-alkyl-sn-glycero-3-phosphate + ADP + H(+) [RHEA:16937]
  1-O-hexadecyl-2-acetyl-sn-glycerol + ATP = 1-O-hexadecyl-2-acetyl-sn-glycero-3-phosphate + ADP + H(+) [RHEA:41676]
  1-O-hexadecyl-2-(9Z-octadecenoyl)-sn-glycerol + ATP = 1-O-hexadecyl-2-(9Z-octadecenoyl)-sn-glycero-3-phosphate + ADP + H(+) [RHEA:40407]
  1-O-hexadecyl-2-(5Z,8Z,11Z,14Z-eicosatetraenoyl)-sn-glycerol + ATP = 1-O-hexadecyl-2-(5Z,8Z,11Z,14Z-eicosatetraenoyl)-sn-glycero-3-phosphate + ADP + H(+) [RHEA:40403]
  1-hexadecanoyl-2-(9Z-octadecenoyl)-sn-glycerol + ATP = 1-hexadecanoyl-2-(9Z-octadecenoyl)-sn-glycero-3-phosphate + ADP + H(+) [RHEA:43416]
  1-eicosanoyl-2-(5Z,8Z,11Z,14Z)-eicosatetraenoyl-sn-glycerol + ATP = 1-eicosanoyl-2-(5Z,8Z,11Z,14Z)-eicosatetraenoyl-sn-glycero-3-phosphate + ADP + H(+) [RHEA:40331]
  1,2-di-(5Z,8Z,11Z,14Z)-eicosatetraenoyl-sn-glycerol + ATP = 1,2-di-(5Z,8Z,11Z,14Z)-eicosatetraenoyl-sn-glycero-3-phosphate + ADP + H(+) [RHEA:40351]
  1-hexadecanoyl-2-(5Z,8Z,11Z,14Z-eicosatetraenoyl)-sn-glycerol + ATP = 1-hexadecanoyl-2-(5Z,8Z,11Z,14Z-eicosatetraenoyl)-sn-glycero-3-phosphate + ADP + H(+) [RHEA:40335]
  1,2-ditetradecanoyl-sn-glycerol + ATP = 1,2-ditetradecanoyl-sn-glycero-3-phosphate + ADP + H(+) [RHEA:43444]
  1-(9Z-octadecenoyl)-2-hexadecanoyl-sn-glycerol + ATP = 1-(9Z)-octadecenoyl-2-hexadecanoyl-sn-glycero-3-phosphate + ADP + H(+) [RHEA:43420]
  1-octadecanoyl-2-(9Z-octadecenoyl)-sn-glycerol + ATP = 1-octadecanoyl-2-(9Z-octadecenoyl)-sn-glycero-3-phosphate + ADP + H(+) [RHEA:43424]
  1-octadecanoyl-2-(4Z,7Z,10Z,13Z,16Z,19Z-docosahexaenoyl)-sn-glycerol + ATP = 1-octadecanoyl-2-(4Z,7Z,10Z,13Z,16Z,19Z-docosahexaenoyl)-sn-glycero-3-phosphate + ADP + H(+) [RHEA:40359]
Member: diacylglycerol O-acyltransferase (EC 2.3.1.20); retinol O-fatty-acyltransferase (EC 2.3.1.76). Genes: DGAT1 (A0A8C0J1A1)
  hexadecan-1-ol + hexadecanoyl-CoA = hexadecyl hexadecanoate + CoA [RHEA:38167]
  hexadecane-1,2-diol + hexadecanoyl-CoA = 2-hydroxyhexadecyl hexadecanoate + CoA [RHEA:38171]
  1,3-di-(9Z-octadecenoyl)-glycerol + (9Z)-octadecenoyl-CoA = 1,2,3-tri-(9Z-octadecenoyl)-glycerol + CoA [RHEA:38435]
  13-cis-retinol + hexadecanoyl-CoA = 13-cis-retinyl hexadecanoate + CoA [RHEA:55296]
  1,2-di-(9Z-octadecenoyl)-sn-glycerol + (9Z)-octadecenoyl-CoA = 1,2,3-tri-(9Z-octadecenoyl)-glycerol + CoA [RHEA:38219]
  2-(9Z-octadecenoyl)-glycerol + hexadecanoyl-CoA = 1-hexadecanoyl-2-(9Z-octadecenoyl)-sn-glycerol + CoA [RHEA:38071]
  1-O-(9Z-octadecenyl)-glycerol + (9Z)-octadecenoyl-CoA = 1-O-(9Z-octadecyl)-3-(9Z-octadecenoyl)-glycerol + CoA [RHEA:55340]
  hexadecane-1,2-diol + 2 hexadecanoyl-CoA = 1,2-O,O-dihexadecanoyl-1,2-hexadecanediol + 2 CoA [RHEA:38211]
  an acyl-CoA + a 1,2-diacyl-sn-glycerol = a triacyl-sn-glycerol + CoA [RHEA:10868]
  1,2-di-(9Z-octadecenoyl)-glycerol + (9Z)-octadecenoate + H(+) = 1,2,3-tri-(9Z-octadecenoyl)-glycerol + H2O [RHEA:38379]
  1-O-(9Z-octadecyl)-3-(9Z-octadecenoyl)-glycerol + (9Z)-octadecenoyl-CoA = 1-O-(9Z-octadecenyl)-2,3-di-(9Z-octadecenoyl)glycerol + CoA [RHEA:55344]
  all-trans-retinol + hexadecanoyl-CoA = all-trans-retinyl hexadecanoate + CoA [RHEA:38175]
  all-trans-retinol + an acyl-CoA = an all-trans-retinyl ester + CoA [RHEA:11488]
  2-(9Z-octadecenoyl)-glycerol + (9Z)-octadecenoyl-CoA = 1,2-di-(9Z-octadecenoyl)-sn-glycerol + CoA [RHEA:37911]
  1-(9Z-octadecenoyl)-glycerol + (9Z)-octadecenoyl-CoA = 1,2-di-(9Z-octadecenoyl)-glycerol + CoA [RHEA:37915]
  2,3-di-(9Z)-octadecenoyl-sn-glycerol + (9Z)-octadecenoyl-CoA = 1,2,3-tri-(9Z-octadecenoyl)-glycerol + CoA [RHEA:38439]
  1-octadecanoyl-2-(5Z,8Z,11Z,14Z-eicosatetraenoyl)-sn-glycerol + (9Z)-octadecenoyl-CoA = 1-octadecanoyl-2-(5Z,8Z,11Z,14Z)-eicosatetraenoyl-3-(9Z)-octadecenoyl-sn-glycerol + CoA [RHEA:38307]
  1,2-di-(9Z-octadecenoyl)-sn-glycerol + hexadecanoyl-CoA = 1,2-di-(9Z)-octadecenoyl-3-hexadecanoyl-sn-glycerol + CoA [RHEA:38163]
Member: diacylglycerol kinase (ATP) (EC 2.7.1.107). Genes: DGKI (A0A8C0G0P9), ENSCABG00000003443.1 (A0A8C0G6Z1), DGKH (A0A8C0ISJ4), DGKD (A0A8C0J0T4), DGKQ (A0A8C0QJJ7)
  1,2-di-(9Z-octadecenoyl)-sn-glycerol + ATP = 1,2-di-(9Z-octadecenoyl)-sn-glycero-3-phosphate + ADP + H(+) [RHEA:40327]
  a 1,2-diacyl-sn-glycerol + ATP = a 1,2-diacyl-sn-glycero-3-phosphate + ADP + H(+) [RHEA:10272]
Member: diacylglycerol kinase (ATP) (EC 2.7.1.107); ceramide kinase (EC 2.7.1.138); acylglycerol kinase (EC 2.7.1.94). Genes: AGK (A0A8C0JCR8)
  1,2-di-(9Z-octadecenoyl)-sn-glycerol + ATP = 1,2-di-(9Z-octadecenoyl)-sn-glycero-3-phosphate + ADP + H(+) [RHEA:40327]
  a 1,2-diacyl-sn-glycerol + ATP = a 1,2-diacyl-sn-glycero-3-phosphate + ADP + H(+) [RHEA:10272]
  an N-acylsphing-4-enine + ATP = an N-acylsphing-4-enine 1-phosphate + ADP + H(+) [RHEA:17929]
  1-hexadecanoyl-sn-glycerol + ATP = 1-hexadecanoyl-sn-glycero-3-phosphate + ADP + H(+) [RHEA:43308]
  N-(hexanoyl)sphing-4-enine + ATP = N-hexanoylsphing-4-enine 1-phosphate + ADP + H(+) [RHEA:43312]
  2-(5Z,8Z,11Z,14Z-eicosatetraenoyl)-glycerol + ATP = 2-(5Z,8Z,11Z,14Z-eicosatetraenoyl)-sn-glycero-3-phosphate + ADP + H(+) [RHEA:43316]
  1-(9Z-octadecenoyl)-sn-glycerol + ATP = 1-(9Z-octadecenoyl)-sn-glycero-3-phosphate + ADP + H(+) [RHEA:41079]
  a 2-acylglycerol + ATP = a 2-acyl-sn-glycerol 3-phosphate + ADP + H(+) [RHEA:39847]
  a 1-acyl-sn-glycerol + ATP = a 1-acyl-sn-glycero-3-phosphate + ADP + H(+) [RHEA:33747]
  1-(5Z,8Z,11Z,14Z-eicosatetraenoyl)-sn-glycerol + ATP = 1-(5Z,8Z,11Z,14Z-eicosatetraenoyl)-sn-glycero-3-phosphate + ADP + H(+) [RHEA:43328]
  a monoacylglycerol + ATP = a monoacyl-sn-glycero-3-phosphate + ADP + H(+) [RHEA:19293]
Member: diacylglycerol kinase (ATP) (EC 2.7.1.107); acylglycerol kinase (EC 2.7.1.94); ceramide kinase (EC 2.7.1.138). Genes: AGK (A0A8C0QS15)
  1,2-di-(9Z-octadecenoyl)-sn-glycerol + ATP = 1,2-di-(9Z-octadecenoyl)-sn-glycero-3-phosphate + ADP + H(+) [RHEA:40327]
  a 1,2-diacyl-sn-glycerol + ATP = a 1,2-diacyl-sn-glycero-3-phosphate + ADP + H(+) [RHEA:10272]
  a monoacylglycerol + ATP = a monoacyl-sn-glycero-3-phosphate + ADP + H(+) [RHEA:19293]
  1-(9Z-octadecenoyl)-sn-glycerol + ATP = 1-(9Z-octadecenoyl)-sn-glycero-3-phosphate + ADP + H(+) [RHEA:41079]
  a 1-acyl-sn-glycerol + ATP = a 1-acyl-sn-glycero-3-phosphate + ADP + H(+) [RHEA:33747]
  1-(5Z,8Z,11Z,14Z-eicosatetraenoyl)-sn-glycerol + ATP = 1-(5Z,8Z,11Z,14Z-eicosatetraenoyl)-sn-glycero-3-phosphate + ADP + H(+) [RHEA:43328]
  an N-acylsphing-4-enine + ATP = an N-acylsphing-4-enine 1-phosphate + ADP + H(+) [RHEA:17929]
  a 2-acylglycerol + ATP = a 2-acyl-sn-glycerol 3-phosphate + ADP + H(+) [RHEA:39847]
  1-hexadecanoyl-sn-glycerol + ATP = 1-hexadecanoyl-sn-glycero-3-phosphate + ADP + H(+) [RHEA:43308]
  N-(hexanoyl)sphing-4-enine + ATP = N-hexanoylsphing-4-enine 1-phosphate + ADP + H(+) [RHEA:43312]
  2-(5Z,8Z,11Z,14Z-eicosatetraenoyl)-glycerol + ATP = 2-(5Z,8Z,11Z,14Z-eicosatetraenoyl)-sn-glycero-3-phosphate + ADP + H(+) [RHEA:43316]
Member: diacylglycerol kinase (ATP) (EC 2.7.1.107). Genes: DGKI (A0A8C0FY65)
  1,2-di-(9Z-octadecenoyl)-sn-glycerol + ATP = 1,2-di-(9Z-octadecenoyl)-sn-glycero-3-phosphate + ADP + H(+) [RHEA:40327]
  a 1,2-diacyl-sn-glycerol + ATP = a 1,2-diacyl-sn-glycero-3-phosphate + ADP + H(+) [RHEA:10272]
  1-octadecanoyl-2-(5Z,8Z,11Z,14Z-eicosatetraenoyl)-sn-glycerol + ATP = 1-octadecanoyl-2-(5Z,8Z,11Z,14Z-eicosatetraenoyl)-sn-glycero-3-phosphate + ADP + H(+) [RHEA:40323]
Member: diacylglycerol kinase (ATP) (EC 2.7.1.107). Genes: DGKB (A0A8C0HC89), DGKG (A0A8C0JAU5)
  1,2-di-(9Z-octadecenoyl)-sn-glycerol + ATP = 1,2-di-(9Z-octadecenoyl)-sn-glycero-3-phosphate + ADP + H(+) [RHEA:40327]
  a 1,2-diacyl-sn-glycerol + ATP = a 1,2-diacyl-sn-glycero-3-phosphate + ADP + H(+) [RHEA:10272]
  1-octadecanoyl-2-(5Z,8Z,11Z,14Z-eicosatetraenoyl)-sn-glycerol + ATP = 1-octadecanoyl-2-(5Z,8Z,11Z,14Z-eicosatetraenoyl)-sn-glycero-3-phosphate + ADP + H(+) [RHEA:40323]
  1,2-didecanoyl-sn-glycerol + ATP = 1,2-didecanoyl-sn-glycero-3-phosphate + ADP + H(+) [RHEA:43428]
Member: diacylglycerol kinase (ATP) (EC 2.7.1.107); alkylglycerol kinase (EC 2.7.1.93). Genes: DGKZ (A0A8C0H5V8)
  1,2-di-(9Z-octadecenoyl)-sn-glycerol + ATP = 1,2-di-(9Z-octadecenoyl)-sn-glycero-3-phosphate + ADP + H(+) [RHEA:40327]
  a 1,2-diacyl-sn-glycerol + ATP = a 1,2-diacyl-sn-glycero-3-phosphate + ADP + H(+) [RHEA:10272]
  1-octadecanoyl-2-(5Z,8Z,11Z,14Z-eicosatetraenoyl)-sn-glycerol + ATP = 1-octadecanoyl-2-(5Z,8Z,11Z,14Z-eicosatetraenoyl)-sn-glycero-3-phosphate + ADP + H(+) [RHEA:40323]
  1,2-didecanoyl-sn-glycerol + ATP = 1,2-didecanoyl-sn-glycero-3-phosphate + ADP + H(+) [RHEA:43428]
  a 1-O-alkyl-sn-glycerol + ATP = a 1-O-alkyl-sn-glycero-3-phosphate + ADP + H(+) [RHEA:16937]
  1-O-hexadecyl-sn-glycerol + ATP = 1-O-hexadecyl-sn-glycero-3-phosphate + ADP + H(+) [RHEA:41672]
  1-O-alkyl-2-acyl-sn-glycerol + ATP = 1-O-alkyl-2-acyl-sn-glycero-3-phosphate + ADP + H(+) [RHEA:44072]
  1-O-hexadecyl-2-acetyl-sn-glycerol + ATP = 1-O-hexadecyl-2-acetyl-sn-glycero-3-phosphate + ADP + H(+) [RHEA:41676]
  1-O-hexadecyl-2-(5Z,8Z,11Z,14Z-eicosatetraenoyl)-sn-glycerol + ATP = 1-O-hexadecyl-2-(5Z,8Z,11Z,14Z-eicosatetraenoyl)-sn-glycero-3-phosphate + ADP + H(+) [RHEA:40403]
  1-hexadecanoyl-2-(9Z-octadecenoyl)-sn-glycerol + ATP = 1-hexadecanoyl-2-(9Z-octadecenoyl)-sn-glycero-3-phosphate + ADP + H(+) [RHEA:43416]
  1-O-hexadecyl-2-(9Z-octadecenoyl)-sn-glycerol + ATP = 1-O-hexadecyl-2-(9Z-octadecenoyl)-sn-glycero-3-phosphate + ADP + H(+) [RHEA:40407]
  1-hexadecanoyl-2-(5Z,8Z,11Z,14Z-eicosatetraenoyl)-sn-glycerol + ATP = 1-hexadecanoyl-2-(5Z,8Z,11Z,14Z-eicosatetraenoyl)-sn-glycero-3-phosphate + ADP + H(+) [RHEA:40335]
  1,2-di-(5Z,8Z,11Z,14Z)-eicosatetraenoyl-sn-glycerol + ATP = 1,2-di-(5Z,8Z,11Z,14Z)-eicosatetraenoyl-sn-glycero-3-phosphate + ADP + H(+) [RHEA:40351]
  1-eicosanoyl-2-(5Z,8Z,11Z,14Z)-eicosatetraenoyl-sn-glycerol + ATP = 1-eicosanoyl-2-(5Z,8Z,11Z,14Z)-eicosatetraenoyl-sn-glycero-3-phosphate + ADP + H(+) [RHEA:40331]
  1-octadecanoyl-2-(4Z,7Z,10Z,13Z,16Z,19Z-docosahexaenoyl)-sn-glycerol + ATP = 1-octadecanoyl-2-(4Z,7Z,10Z,13Z,16Z,19Z-docosahexaenoyl)-sn-glycero-3-phosphate + ADP + H(+) [RHEA:40359]
  1-octadecanoyl-2-(9Z-octadecenoyl)-sn-glycerol + ATP = 1-octadecanoyl-2-(9Z-octadecenoyl)-sn-glycero-3-phosphate + ADP + H(+) [RHEA:43424]
  1-(9Z-octadecenoyl)-2-hexadecanoyl-sn-glycerol + ATP = 1-(9Z)-octadecenoyl-2-hexadecanoyl-sn-glycero-3-phosphate + ADP + H(+) [RHEA:43420]
  1,2-ditetradecanoyl-sn-glycerol + ATP = 1,2-ditetradecanoyl-sn-glycero-3-phosphate + ADP + H(+) [RHEA:43444]
Member: diacylglycerol kinase (ATP) (EC 2.7.1.107); alkylglycerol kinase (EC 2.7.1.93). Genes: DGKZ (A0A8C0ITJ7)
  1,2-di-(9Z-octadecenoyl)-sn-glycerol + ATP = 1,2-di-(9Z-octadecenoyl)-sn-glycero-3-phosphate + ADP + H(+) [RHEA:40327]
  a 1,2-diacyl-sn-glycerol + ATP = a 1,2-diacyl-sn-glycero-3-phosphate + ADP + H(+) [RHEA:10272]
  1-octadecanoyl-2-(5Z,8Z,11Z,14Z-eicosatetraenoyl)-sn-glycerol + ATP = 1-octadecanoyl-2-(5Z,8Z,11Z,14Z-eicosatetraenoyl)-sn-glycero-3-phosphate + ADP + H(+) [RHEA:40323]
  1,2-didecanoyl-sn-glycerol + ATP = 1,2-didecanoyl-sn-glycero-3-phosphate + ADP + H(+) [RHEA:43428]
  a 1-O-alkyl-sn-glycerol + ATP = a 1-O-alkyl-sn-glycero-3-phosphate + ADP + H(+) [RHEA:16937]
  1-O-alkyl-2-acyl-sn-glycerol + ATP = 1-O-alkyl-2-acyl-sn-glycero-3-phosphate + ADP + H(+) [RHEA:44072]
  1-O-hexadecyl-2-acetyl-sn-glycerol + ATP = 1-O-hexadecyl-2-acetyl-sn-glycero-3-phosphate + ADP + H(+) [RHEA:41676]
  1-O-hexadecyl-sn-glycerol + ATP = 1-O-hexadecyl-sn-glycero-3-phosphate + ADP + H(+) [RHEA:41672]
  1-O-hexadecyl-2-(9Z-octadecenoyl)-sn-glycerol + ATP = 1-O-hexadecyl-2-(9Z-octadecenoyl)-sn-glycero-3-phosphate + ADP + H(+) [RHEA:40407]
  1-O-hexadecyl-2-(5Z,8Z,11Z,14Z-eicosatetraenoyl)-sn-glycerol + ATP = 1-O-hexadecyl-2-(5Z,8Z,11Z,14Z-eicosatetraenoyl)-sn-glycero-3-phosphate + ADP + H(+) [RHEA:40403]
  1-hexadecanoyl-2-(9Z-octadecenoyl)-sn-glycerol + ATP = 1-hexadecanoyl-2-(9Z-octadecenoyl)-sn-glycero-3-phosphate + ADP + H(+) [RHEA:43416]
  1,2-di-(5Z,8Z,11Z,14Z)-eicosatetraenoyl-sn-glycerol + ATP = 1,2-di-(5Z,8Z,11Z,14Z)-eicosatetraenoyl-sn-glycero-3-phosphate + ADP + H(+) [RHEA:40351]
  1-hexadecanoyl-2-(5Z,8Z,11Z,14Z-eicosatetraenoyl)-sn-glycerol + ATP = 1-hexadecanoyl-2-(5Z,8Z,11Z,14Z-eicosatetraenoyl)-sn-glycero-3-phosphate + ADP + H(+) [RHEA:40335]
  1-eicosanoyl-2-(5Z,8Z,11Z,14Z)-eicosatetraenoyl-sn-glycerol + ATP = 1-eicosanoyl-2-(5Z,8Z,11Z,14Z)-eicosatetraenoyl-sn-glycero-3-phosphate + ADP + H(+) [RHEA:40331]
  1-octadecanoyl-2-(4Z,7Z,10Z,13Z,16Z,19Z-docosahexaenoyl)-sn-glycerol + ATP = 1-octadecanoyl-2-(4Z,7Z,10Z,13Z,16Z,19Z-docosahexaenoyl)-sn-glycero-3-phosphate + ADP + H(+) [RHEA:40359]
  1-octadecanoyl-2-(9Z-octadecenoyl)-sn-glycerol + ATP = 1-octadecanoyl-2-(9Z-octadecenoyl)-sn-glycero-3-phosphate + ADP + H(+) [RHEA:43424]
  1,2-ditetradecanoyl-sn-glycerol + ATP = 1,2-ditetradecanoyl-sn-glycero-3-phosphate + ADP + H(+) [RHEA:43444]
  1-(9Z-octadecenoyl)-2-hexadecanoyl-sn-glycerol + ATP = 1-(9Z)-octadecenoyl-2-hexadecanoyl-sn-glycero-3-phosphate + ADP + H(+) [RHEA:43420]
Member: diacylglycerol kinase (ATP) (EC 2.7.1.107); alkylglycerol kinase (EC 2.7.1.93). Genes: DGKZ (A0A8C0H6D7)
  1,2-di-(9Z-octadecenoyl)-sn-glycerol + ATP = 1,2-di-(9Z-octadecenoyl)-sn-glycero-3-phosphate + ADP + H(+) [RHEA:40327]
  a 1,2-diacyl-sn-glycerol + ATP = a 1,2-diacyl-sn-glycero-3-phosphate + ADP + H(+) [RHEA:10272]
  1-octadecanoyl-2-(5Z,8Z,11Z,14Z-eicosatetraenoyl)-sn-glycerol + ATP = 1-octadecanoyl-2-(5Z,8Z,11Z,14Z-eicosatetraenoyl)-sn-glycero-3-phosphate + ADP + H(+) [RHEA:40323]
  1,2-didecanoyl-sn-glycerol + ATP = 1,2-didecanoyl-sn-glycero-3-phosphate + ADP + H(+) [RHEA:43428]
  1-O-alkyl-2-acyl-sn-glycerol + ATP = 1-O-alkyl-2-acyl-sn-glycero-3-phosphate + ADP + H(+) [RHEA:44072]
  a 1-O-alkyl-sn-glycerol + ATP = a 1-O-alkyl-sn-glycero-3-phosphate + ADP + H(+) [RHEA:16937]
  1-O-hexadecyl-sn-glycerol + ATP = 1-O-hexadecyl-sn-glycero-3-phosphate + ADP + H(+) [RHEA:41672]
  1-O-hexadecyl-2-acetyl-sn-glycerol + ATP = 1-O-hexadecyl-2-acetyl-sn-glycero-3-phosphate + ADP + H(+) [RHEA:41676]
  1-O-hexadecyl-2-(9Z-octadecenoyl)-sn-glycerol + ATP = 1-O-hexadecyl-2-(9Z-octadecenoyl)-sn-glycero-3-phosphate + ADP + H(+) [RHEA:40407]
  1-O-hexadecyl-2-(5Z,8Z,11Z,14Z-eicosatetraenoyl)-sn-glycerol + ATP = 1-O-hexadecyl-2-(5Z,8Z,11Z,14Z-eicosatetraenoyl)-sn-glycero-3-phosphate + ADP + H(+) [RHEA:40403]
  1-hexadecanoyl-2-(9Z-octadecenoyl)-sn-glycerol + ATP = 1-hexadecanoyl-2-(9Z-octadecenoyl)-sn-glycero-3-phosphate + ADP + H(+) [RHEA:43416]
  1-hexadecanoyl-2-(5Z,8Z,11Z,14Z-eicosatetraenoyl)-sn-glycerol + ATP = 1-hexadecanoyl-2-(5Z,8Z,11Z,14Z-eicosatetraenoyl)-sn-glycero-3-phosphate + ADP + H(+) [RHEA:40335]
  1,2-di-(5Z,8Z,11Z,14Z)-eicosatetraenoyl-sn-glycerol + ATP = 1,2-di-(5Z,8Z,11Z,14Z)-eicosatetraenoyl-sn-glycero-3-phosphate + ADP + H(+) [RHEA:40351]
  1-eicosanoyl-2-(5Z,8Z,11Z,14Z)-eicosatetraenoyl-sn-glycerol + ATP = 1-eicosanoyl-2-(5Z,8Z,11Z,14Z)-eicosatetraenoyl-sn-glycero-3-phosphate + ADP + H(+) [RHEA:40331]
  1-octadecanoyl-2-(4Z,7Z,10Z,13Z,16Z,19Z-docosahexaenoyl)-sn-glycerol + ATP = 1-octadecanoyl-2-(4Z,7Z,10Z,13Z,16Z,19Z-docosahexaenoyl)-sn-glycero-3-phosphate + ADP + H(+) [RHEA:40359]
  1-octadecanoyl-2-(9Z-octadecenoyl)-sn-glycerol + ATP = 1-octadecanoyl-2-(9Z-octadecenoyl)-sn-glycero-3-phosphate + ADP + H(+) [RHEA:43424]
  1-(9Z-octadecenoyl)-2-hexadecanoyl-sn-glycerol + ATP = 1-(9Z)-octadecenoyl-2-hexadecanoyl-sn-glycero-3-phosphate + ADP + H(+) [RHEA:43420]
  1,2-ditetradecanoyl-sn-glycerol + ATP = 1,2-ditetradecanoyl-sn-glycero-3-phosphate + ADP + H(+) [RHEA:43444]
Member: diacylglycerol kinase (ATP) (EC 2.7.1.107); alkylglycerol kinase (EC 2.7.1.93). Genes: DGKZ (A0A8C0H5I9)
  1,2-di-(9Z-octadecenoyl)-sn-glycerol + ATP = 1,2-di-(9Z-octadecenoyl)-sn-glycero-3-phosphate + ADP + H(+) [RHEA:40327]
  a 1,2-diacyl-sn-glycerol + ATP = a 1,2-diacyl-sn-glycero-3-phosphate + ADP + H(+) [RHEA:10272]
  1-octadecanoyl-2-(5Z,8Z,11Z,14Z-eicosatetraenoyl)-sn-glycerol + ATP = 1-octadecanoyl-2-(5Z,8Z,11Z,14Z-eicosatetraenoyl)-sn-glycero-3-phosphate + ADP + H(+) [RHEA:40323]
  1,2-didecanoyl-sn-glycerol + ATP = 1,2-didecanoyl-sn-glycero-3-phosphate + ADP + H(+) [RHEA:43428]
  1-O-alkyl-2-acyl-sn-glycerol + ATP = 1-O-alkyl-2-acyl-sn-glycero-3-phosphate + ADP + H(+) [RHEA:44072]
  1-O-hexadecyl-2-acetyl-sn-glycerol + ATP = 1-O-hexadecyl-2-acetyl-sn-glycero-3-phosphate + ADP + H(+) [RHEA:41676]
  a 1-O-alkyl-sn-glycerol + ATP = a 1-O-alkyl-sn-glycero-3-phosphate + ADP + H(+) [RHEA:16937]
  1-O-hexadecyl-sn-glycerol + ATP = 1-O-hexadecyl-sn-glycero-3-phosphate + ADP + H(+) [RHEA:41672]
  1-O-hexadecyl-2-(5Z,8Z,11Z,14Z-eicosatetraenoyl)-sn-glycerol + ATP = 1-O-hexadecyl-2-(5Z,8Z,11Z,14Z-eicosatetraenoyl)-sn-glycero-3-phosphate + ADP + H(+) [RHEA:40403]
  1-hexadecanoyl-2-(9Z-octadecenoyl)-sn-glycerol + ATP = 1-hexadecanoyl-2-(9Z-octadecenoyl)-sn-glycero-3-phosphate + ADP + H(+) [RHEA:43416]
  1-O-hexadecyl-2-(9Z-octadecenoyl)-sn-glycerol + ATP = 1-O-hexadecyl-2-(9Z-octadecenoyl)-sn-glycero-3-phosphate + ADP + H(+) [RHEA:40407]
  1-hexadecanoyl-2-(5Z,8Z,11Z,14Z-eicosatetraenoyl)-sn-glycerol + ATP = 1-hexadecanoyl-2-(5Z,8Z,11Z,14Z-eicosatetraenoyl)-sn-glycero-3-phosphate + ADP + H(+) [RHEA:40335]
  1-eicosanoyl-2-(5Z,8Z,11Z,14Z)-eicosatetraenoyl-sn-glycerol + ATP = 1-eicosanoyl-2-(5Z,8Z,11Z,14Z)-eicosatetraenoyl-sn-glycero-3-phosphate + ADP + H(+) [RHEA:40331]
  1,2-di-(5Z,8Z,11Z,14Z)-eicosatetraenoyl-sn-glycerol + ATP = 1,2-di-(5Z,8Z,11Z,14Z)-eicosatetraenoyl-sn-glycero-3-phosphate + ADP + H(+) [RHEA:40351]
  1-octadecanoyl-2-(4Z,7Z,10Z,13Z,16Z,19Z-docosahexaenoyl)-sn-glycerol + ATP = 1-octadecanoyl-2-(4Z,7Z,10Z,13Z,16Z,19Z-docosahexaenoyl)-sn-glycero-3-phosphate + ADP + H(+) [RHEA:40359]
  1-octadecanoyl-2-(9Z-octadecenoyl)-sn-glycerol + ATP = 1-octadecanoyl-2-(9Z-octadecenoyl)-sn-glycero-3-phosphate + ADP + H(+) [RHEA:43424]
  1-(9Z-octadecenoyl)-2-hexadecanoyl-sn-glycerol + ATP = 1-(9Z)-octadecenoyl-2-hexadecanoyl-sn-glycero-3-phosphate + ADP + H(+) [RHEA:43420]
  1,2-ditetradecanoyl-sn-glycerol + ATP = 1,2-ditetradecanoyl-sn-glycero-3-phosphate + ADP + H(+) [RHEA:43444]
Member: diacylglycerol kinase (ATP) (EC 2.7.1.107); alkylglycerol kinase (EC 2.7.1.93). Genes: DGKZ (A0A8C0H8F6)
  1,2-di-(9Z-octadecenoyl)-sn-glycerol + ATP = 1,2-di-(9Z-octadecenoyl)-sn-glycero-3-phosphate + ADP + H(+) [RHEA:40327]
  a 1,2-diacyl-sn-glycerol + ATP = a 1,2-diacyl-sn-glycero-3-phosphate + ADP + H(+) [RHEA:10272]
  1-octadecanoyl-2-(5Z,8Z,11Z,14Z-eicosatetraenoyl)-sn-glycerol + ATP = 1-octadecanoyl-2-(5Z,8Z,11Z,14Z-eicosatetraenoyl)-sn-glycero-3-phosphate + ADP + H(+) [RHEA:40323]
  1,2-didecanoyl-sn-glycerol + ATP = 1,2-didecanoyl-sn-glycero-3-phosphate + ADP + H(+) [RHEA:43428]
  1-O-alkyl-2-acyl-sn-glycerol + ATP = 1-O-alkyl-2-acyl-sn-glycero-3-phosphate + ADP + H(+) [RHEA:44072]
  1-O-hexadecyl-2-acetyl-sn-glycerol + ATP = 1-O-hexadecyl-2-acetyl-sn-glycero-3-phosphate + ADP + H(+) [RHEA:41676]
  1-O-hexadecyl-sn-glycerol + ATP = 1-O-hexadecyl-sn-glycero-3-phosphate + ADP + H(+) [RHEA:41672]
  a 1-O-alkyl-sn-glycerol + ATP = a 1-O-alkyl-sn-glycero-3-phosphate + ADP + H(+) [RHEA:16937]
  1-O-hexadecyl-2-(9Z-octadecenoyl)-sn-glycerol + ATP = 1-O-hexadecyl-2-(9Z-octadecenoyl)-sn-glycero-3-phosphate + ADP + H(+) [RHEA:40407]
  1-O-hexadecyl-2-(5Z,8Z,11Z,14Z-eicosatetraenoyl)-sn-glycerol + ATP = 1-O-hexadecyl-2-(5Z,8Z,11Z,14Z-eicosatetraenoyl)-sn-glycero-3-phosphate + ADP + H(+) [RHEA:40403]
  1-hexadecanoyl-2-(9Z-octadecenoyl)-sn-glycerol + ATP = 1-hexadecanoyl-2-(9Z-octadecenoyl)-sn-glycero-3-phosphate + ADP + H(+) [RHEA:43416]
  1,2-di-(5Z,8Z,11Z,14Z)-eicosatetraenoyl-sn-glycerol + ATP = 1,2-di-(5Z,8Z,11Z,14Z)-eicosatetraenoyl-sn-glycero-3-phosphate + ADP + H(+) [RHEA:40351]
  1-eicosanoyl-2-(5Z,8Z,11Z,14Z)-eicosatetraenoyl-sn-glycerol + ATP = 1-eicosanoyl-2-(5Z,8Z,11Z,14Z)-eicosatetraenoyl-sn-glycero-3-phosphate + ADP + H(+) [RHEA:40331]
  1-hexadecanoyl-2-(5Z,8Z,11Z,14Z-eicosatetraenoyl)-sn-glycerol + ATP = 1-hexadecanoyl-2-(5Z,8Z,11Z,14Z-eicosatetraenoyl)-sn-glycero-3-phosphate + ADP + H(+) [RHEA:40335]
  1,2-ditetradecanoyl-sn-glycerol + ATP = 1,2-ditetradecanoyl-sn-glycero-3-phosphate + ADP + H(+) [RHEA:43444]
  1-(9Z-octadecenoyl)-2-hexadecanoyl-sn-glycerol + ATP = 1-(9Z)-octadecenoyl-2-hexadecanoyl-sn-glycero-3-phosphate + ADP + H(+) [RHEA:43420]
  1-octadecanoyl-2-(4Z,7Z,10Z,13Z,16Z,19Z-docosahexaenoyl)-sn-glycerol + ATP = 1-octadecanoyl-2-(4Z,7Z,10Z,13Z,16Z,19Z-docosahexaenoyl)-sn-glycero-3-phosphate + ADP + H(+) [RHEA:40359]
  1-octadecanoyl-2-(9Z-octadecenoyl)-sn-glycerol + ATP = 1-octadecanoyl-2-(9Z-octadecenoyl)-sn-glycero-3-phosphate + ADP + H(+) [RHEA:43424]
Member: diacylglycerol kinase (ATP) (EC 2.7.1.107). Genes: DGKE (A0A8C0IMF8)
  1,2-di-(9Z-octadecenoyl)-sn-glycerol + ATP = 1,2-di-(9Z-octadecenoyl)-sn-glycero-3-phosphate + ADP + H(+) [RHEA:40327]
  a 1,2-diacyl-sn-glycerol + ATP = a 1,2-diacyl-sn-glycero-3-phosphate + ADP + H(+) [RHEA:10272]
  1-octadecanoyl-2-(9Z,12Z)-octadecadienoyl-sn-glycerol + ATP = 1-octadecanoyl-2-(9Z,12Z-octadecadienoyl)-sn-glycero-3-phosphate + ADP + H(+) [RHEA:40339]
  1-hexadecanoyl-2-(5Z,8Z,11Z,14Z-eicosatetraenoyl)-sn-glycerol + ATP = 1-hexadecanoyl-2-(5Z,8Z,11Z,14Z-eicosatetraenoyl)-sn-glycero-3-phosphate + ADP + H(+) [RHEA:40335]
  1,2-di-(5Z,8Z,11Z,14Z)-eicosatetraenoyl-sn-glycerol + ATP = 1,2-di-(5Z,8Z,11Z,14Z)-eicosatetraenoyl-sn-glycero-3-phosphate + ADP + H(+) [RHEA:40351]
  1-eicosanoyl-2-(5Z,8Z,11Z,14Z)-eicosatetraenoyl-sn-glycerol + ATP = 1-eicosanoyl-2-(5Z,8Z,11Z,14Z)-eicosatetraenoyl-sn-glycero-3-phosphate + ADP + H(+) [RHEA:40331]
  1,2-di-(9Z,12Z-octadecadienoyl)-sn-glycerol + ATP = 1,2-di-(9Z,12Z-octadecadienoyl)-sn-glycero-3-phosphate + ADP + H(+) [RHEA:40355]
